Organism: Nicotiana tomentosiformis
Source: PlantRegMap

Genes with the motif in their promoter (589):
LOC104084464, LOC104084475, LOC104084477, LOC104084487, LOC104084669, LOC104084726, LOC104084762, LOC104084890, LOC104084917, LOC104085121, LOC104085136, LOC104085289, LOC104085380, LOC104085593, LOC104085681, LOC104085696, LOC104085798, LOC104085860, LOC104085947, LOC104085997, LOC104086080, LOC104086186, LOC104086196, LOC104086208, LOC104086286,
LOC104086364, LOC104086414, LOC104086506, LOC104086579, LOC104086615, LOC104086778, LOC104086781, LOC104086783, LOC104086876, LOC104086906, LOC104086955, LOC104087018, LOC104087045, LOC104087129, LOC104087158, LOC104087292, LOC104087336, LOC104087343, LOC104087354, LOC104087451, LOC104087493, LOC104087494, LOC104087500, LOC104087509, LOC104087606,
LOC104087645, LOC104087704, LOC104087766, LOC104087767, LOC104087776, LOC104087892, LOC104087954, LOC104088014, LOC104088065, LOC104088253, LOC104088278, LOC104088317, LOC104088332, LOC104088394, LOC104088508, LOC104088518, LOC104088659, LOC104088667, LOC104088997, LOC104089131, LOC104089135, LOC104089323, LOC104089342, LOC104089344, LOC104089686,
LOC104089840, LOC104089885, LOC104089893, LOC104089965, LOC104090005, LOC104090124, LOC104090238, LOC104090317, LOC104090327, LOC104090458, LOC104090606, LOC104090684, LOC104090732, LOC104090746, LOC104090769, LOC104090793, LOC104090856, LOC104090924, LOC104090934, LOC104090982, LOC104091023, LOC104091055, LOC104091082, LOC104091091, LOC104091096,
LOC104091147, LOC104091148, LOC104091244, LOC104091250, LOC104091322, LOC104091690, LOC104091768, LOC104091850, LOC104091852, LOC104091880, LOC104091979, LOC104091981, LOC104092091, LOC104092103, LOC104092244, LOC104092356, LOC104092382, LOC104092465, LOC104092480, LOC104092541, LOC104092589, LOC104092601, LOC104092623, LOC104092627, LOC104092628,
LOC104092654, LOC104092672, LOC104092735, LOC104092801, LOC104092969, LOC104093135, LOC104093244, LOC104093380, LOC104093435, LOC104093466, LOC104093499, LOC104093615, LOC104093702, LOC104093710, LOC104093817, LOC104093850, LOC104093874, LOC104093985, LOC104093987, LOC104094070, LOC104094091, LOC104094188, LOC104094263, LOC104094318, LOC104094378,
LOC104094443, LOC104094513, LOC104094536, LOC104094571, LOC104094650, LOC104094717, LOC104094730, LOC104094747, LOC104094787, LOC104094802, LOC104094846, LOC104094877, LOC104094974, LOC104095046, LOC104095346, LOC104095350, LOC104095405, LOC104095422, LOC104095423, LOC104095559, LOC104095617, LOC104095628, LOC104095653, LOC104095673, LOC104095685,
LOC104095695, LOC104095917, LOC104096001, LOC104096121, LOC104096141, LOC104096248, LOC104096252, LOC104096303, LOC104096320, LOC104096338, LOC104096575, LOC104096591, LOC104096629, LOC104096688, LOC104096760, LOC104096848, LOC104096940, LOC104097010, LOC104097072, LOC104097129, LOC104097143, LOC104097156, LOC104097228, LOC104097289, LOC104097299,
LOC104097316, LOC104097368, LOC104097384, LOC104097528, LOC104097571, LOC104097643, LOC104097657, LOC104097790, LOC104097840, LOC104097858, LOC104097865, LOC104097874, LOC104097925, LOC104097978, LOC104097980, LOC104098003, LOC104098056, LOC104098079, LOC104098131, LOC104098254, LOC104098273, LOC104098393, LOC104098488, LOC104098512, LOC104098632,
LOC104098694, LOC104098741, LOC104098771, LOC104098790, LOC104099135, LOC104099152, LOC104099291, LOC104099482, LOC104099544, LOC104099751, LOC104099971, LOC104099973, LOC104100041, LOC104100087, LOC104100100, LOC104100115, LOC104100154, LOC104100159, LOC104100196, LOC104100242, LOC104100296, LOC104100311, LOC104100479, LOC104100536, LOC104100662,
LOC104100672, LOC104100679, LOC104100754, LOC104100821, LOC104100823, LOC104100832, LOC104100922, LOC104100925, LOC104100934, LOC104100936, LOC104100988, LOC104101045, LOC104101084, LOC104101106, LOC104101174, LOC104101182, LOC104101207, LOC104101208, LOC104101312, LOC104101324, LOC104101385, LOC104101522, LOC104101542, LOC104101689, LOC104101773,
LOC104101830, LOC104101890, LOC104101896, LOC104101906, LOC104101980, LOC104101984, LOC104102020, LOC104102179, LOC104102196, LOC104102220, LOC104102221, LOC104102264, LOC104102319, LOC104102498, LOC104102565, LOC104102569, LOC104102672, LOC104102764, LOC104102909, LOC104103037, LOC104103040, LOC104103049, LOC104103066, LOC104103112, LOC104103363,
LOC104103434, LOC104103436, LOC104103454, LOC104103455, LOC104103541, LOC104103649, LOC104103705, LOC104103721, LOC104103852, LOC104103872, LOC104103967, LOC104103974, LOC104104018, LOC104104193, LOC104104211, LOC104104329, LOC104104342, LOC104104364, LOC104104405, LOC104104446, LOC104104557, LOC104104722, LOC104104747, LOC104104805, LOC104104825,
LOC104104866, LOC104104904, LOC104104959, LOC104104982, LOC104104986, LOC104105080, LOC104105133, LOC104105245, LOC104105476, LOC104105512, LOC104105542, LOC104105568, LOC104105575, LOC104105588, LOC104105591, LOC104105672, LOC104105743, LOC104105791, LOC104105825, LOC104105859, LOC104105962, LOC104106019, LOC104106033, LOC104106089, LOC104106159,
LOC104106293, LOC104106596, LOC104106607, LOC104106682, LOC104106687, LOC104106714, LOC104106733, LOC104106909, LOC104106957, LOC104107012, LOC104107083, LOC104107084, LOC104107096, LOC104107569, LOC104107629, LOC104107725, LOC104108064, LOC104108216, LOC104108246, LOC104108310, LOC104108314, LOC104108335, LOC104108367, LOC104108368, LOC104108377,
LOC104108616, LOC104108637, LOC104108643, LOC104108725, LOC104108918, LOC104108986, LOC104109000, LOC104109058, LOC104109066, LOC104109167, LOC104109239, LOC104109301, LOC104109326, LOC104109336, LOC104109341, LOC104109369, LOC104109414, LOC104109469, LOC104109547, LOC104109626, LOC104109627, LOC104109660, LOC104109700, LOC104109728, LOC104109848,
LOC104109916, LOC104109924, LOC104109931, LOC104109947, LOC104109983, LOC104109995, LOC104110102, LOC104110321, LOC104110370, LOC104110373, LOC104110451, LOC104110454, LOC104110646, LOC104110647, LOC104110733, LOC104110772, LOC104110861, LOC104111002, LOC104111011, LOC104111072, LOC104111114, LOC104111130, LOC104111164, LOC104111176, LOC104111221,
LOC104111241, LOC104111271, LOC104111396, LOC104111424, LOC104111480, LOC104111537, LOC104111711, LOC104111718, LOC104111751, LOC104111755, LOC104111792, LOC104111870, LOC104111877, LOC104111926, LOC104111937, LOC104111949, LOC104112205, LOC104112242, LOC104112288, LOC104112357, LOC104112372, LOC104112516, LOC104112615, LOC104112662, LOC104112666,
LOC104112734, LOC104112759, LOC104112829, LOC104112863, LOC104112968, LOC104113092, LOC104113142, LOC104113326, LOC104113377, LOC104113414, LOC104113416, LOC104113728, LOC104113872, LOC104114049, LOC104114051, LOC104114131, LOC104114156, LOC104114166, LOC104114276, LOC104114279, LOC104114377, LOC104114583, LOC104114681, LOC104114697, LOC104114755,
LOC104114896, LOC104115029, LOC104115069, LOC104115071, LOC104115142, LOC104115156, LOC104115216, LOC104115217, LOC104115311, LOC104115335, LOC104115458, LOC104115523, LOC104115623, LOC104115687, LOC104115728, LOC104115739, LOC104115858, LOC104115864, LOC104115882, LOC104115934, LOC104115961, LOC104115965, LOC104116000, LOC104116086, LOC104116163,
LOC104116437, LOC104116441, LOC104116479, LOC104116604, LOC104116680, LOC104116769, LOC104116829, LOC104116834, LOC104116929, LOC104117083, LOC104117170, LOC104117182, LOC104117194, LOC104117409, LOC104117465, LOC104117481, LOC104117529, LOC104117561, LOC104117592, LOC104117678, LOC104117790, LOC104117889, LOC104117891, LOC104117893, LOC104118264,
LOC104118270, LOC104118289, LOC104118303, LOC104118329, LOC104118460, LOC104118490, LOC104118521, LOC104118575, LOC104118684, LOC104118712, LOC104118815, LOC104118835, LOC104118838, LOC104118844, LOC104118969, LOC104119213, LOC104119275, LOC104119284, LOC104119403, LOC104119437, LOC104119488, LOC104119498, LOC104119668, LOC104119692, LOC104119834,
LOC104119928, LOC104120020, LOC104120063, LOC104120120, LOC104120218, LOC104120237, LOC104120292, LOC104120323, LOC104120335, LOC104120346, LOC104120472, LOC104120512, LOC104120539, LOC104120565, LOC104120624, LOC104120693, LOC104120741, LOC104120760, LOC104120797, LOC104120929, LOC104120999, LOC104121022, LOC104121072, LOC104121188, LOC104121381,
LOC104121455, LOC104121484, LOC104121487, LOC104121498, LOC104121504, LOC104121603, LOC104121643, LOC104121692, TRNAA-AGC, TRNAC-ACA, TRNAK-UUU, TRNAR-ACG, TRNAR-UCG, trnR

Regulon: LOC104103694 targets
